Teichoic acid biosynthesis - Acinetobacter lwoffii
KEGG pathway alw00552
Organism: Acinetobacter lwoffii (Prokaryotes > Bacteria > other Gammaproteobacteria > Acinetobacter)
Genes are placed on KEGG's reference pathway by orthology. The organism may not use every step.
Class: Metabolism > Glycan biosynthesis and metabolism

Teichoic acids (TAs) are a class of cell surface glycopolymers found in the cell wall of Gram-positive bacteria. They are anionic polymers consisting of glycerol phosphate (GroP) or ribitol phosphate (RboP) repeat units linked by phosphodiester bonds. There are two types of teichoic acids: wall teichoic acid (WTA), which is attached to peptidoglycan by a disaccharide linkage unit, and lipoteichoic acid (LTA), which is attached to the plasma membrane by the Glc-DAG anchor. The repat units of both WTA and LTA may further be modified by glycosyl residues and/or D-alanine esters, generating structural variations.

## Reactions
* di-trans,poly-cis-Undecaprenyl diphosphate => di-trans,poly-cis-Undecaprenyl phosphate. di-trans,poly-cis-Undecaprenyl diphosphate + H2O <=> di-trans,poly-cis-Undecaprenyl phosphate + Orthophosphate (R05627, EC 3.6.1.27). Catalysed by undecaprenyl-diphosphatase: FOB21_12960; undecaprenyl-diphosphatase: FOB21_15375, FOB21_12375.
